CDP-diacylglycerol biosynthesis in Rhizobium favelukesii

Class: Phospholipid metabolism. Proteins placed by automatic annotation (unreviewed entries).

Sub-pathway: CDP-diacylglycerol from sn-glycerol 3-phosphate
Step 3 of 3: phosphatidate cytidylyltransferase (EC 2.7.7.41). Genes: cdsA (LPU83_2576, W6RD35)
  a 1,2-diacyl-sn-glycero-3-phosphate + CTP + H(+) = a CDP-1,2-diacyl-sn-glycerol + diphosphate [RHEA:16229]
